IMP biosynthesis via de novo pathway in Hymenobacter wooponensis

Class: Purine metabolism. Proteins placed by automatic annotation (unreviewed entries).

Sub-pathway: IMP from 5-formamido-1-(5-phospho-D-ribosyl)imidazole-4-carboxamide
Step 1 of 1: IMP cyclohydrolase (EC 3.5.4.10); phosphoribosylaminoimidazolecarboxamide formyltransferase (EC 2.1.2.3). Genes: purH (EU557_06015, A0A4Z0MVZ1)
  IMP + H2O = 5-formamido-1-(5-phospho-D-ribosyl)imidazole-4-carboxamide [RHEA:18445]
  (6R)-10-formyltetrahydrofolate + 5-amino-1-(5-phospho-beta-D-ribosyl)imidazole-4-carboxamide = 5-formamido-1-(5-phospho-D-ribosyl)imidazole-4-carboxamide + (6S)-5,6,7,8-tetrahydrofolate [RHEA:22192]

Sub-pathway: N(1)-(5-phospho-D-ribosyl)glycinamide from 5-phospho-alpha-D-ribose 1-diphosphate
Step 1 of 2: amidophosphoribosyltransferase (EC 2.4.2.14). Genes: purF (EU557_08545, A0A4Z0MQS4)
  5-phospho-beta-D-ribosylamine + L-glutamate + diphosphate = 5-phospho-alpha-D-ribose 1-diphosphate + L-glutamine + H2O [RHEA:14905]

Sub-pathway: N(2)-formyl-N(1)-(5-phospho-D-ribosyl)glycinamide from N(1)-(5-phospho-D-ribosyl)glycinamide (10-formyl THF route)
Step 1 of 1: phosphoribosylglycinamide formyltransferase 1 (EC 2.1.2.2). Genes: purN (EU557_08550, A0A4Z0MQW1)
  N(1)-(5-phospho-beta-D-ribosyl)glycinamide + (6R)-10-formyltetrahydrofolate = N(2)-formyl-N(1)-(5-phospho-beta-D-ribosyl)glycinamide + (6S)-5,6,7,8-tetrahydrofolate + H(+) [RHEA:15053]

Sub-pathway: 5-amino-1-(5-phospho-D-ribosyl)imidazole from N(2)-formyl-N(1)-(5-phospho-D-ribosyl)glycinamide
Step 1 of 2: phosphoribosylformylglycinamidine synthase (EC 6.3.5.3). Genes: purL (EU557_08575, A0A4Z0MQ98)
  N(2)-formyl-N(1)-(5-phospho-beta-D-ribosyl)glycinamide + L-glutamine + ATP + H2O = 2-formamido-N(1)-(5-O-phospho-beta-D-ribosyl)acetamidine + L-glutamate + ADP + phosphate + H(+) [RHEA:17129]
Step 2 of 2: phosphoribosylformylglycinamidine cyclo-ligase (EC 6.3.3.1). Genes: EU557_08540 (A0A4Z0MQU6)
  2-formamido-N(1)-(5-O-phospho-beta-D-ribosyl)acetamidine + ATP = 5-amino-1-(5-phospho-beta-D-ribosyl)imidazole + ADP + phosphate + H(+) [RHEA:23032]

Sub-pathway: 5-amino-1-(5-phospho-D-ribosyl)imidazole-4-carboxylate from 5-amino-1-(5-phospho-D-ribosyl)imidazole (N5-CAIR route)
Step 1 of 2: 5-(carboxyamino)imidazole ribonucleotide synthase (EC 6.3.4.18). Genes: purK (EU557_22765, A0A4Z0MD73)
  5-amino-1-(5-phospho-beta-D-ribosyl)imidazole + hydrogencarbonate + ATP = 5-carboxyamino-1-(5-phospho-D-ribosyl)imidazole + ADP + phosphate + 2 H(+) [RHEA:19317]
Step 2 of 2: 5-(carboxyamino)imidazole ribonucleotide mutase (EC 5.4.99.18). Genes: purE (EU557_22760, A0A4Z0ME12), purE (EU557_02925, A0A4Z0MSE7)
  5-carboxyamino-1-(5-phospho-D-ribosyl)imidazole + H(+) = 5-amino-1-(5-phospho-D-ribosyl)imidazole-4-carboxylate [RHEA:13193]

Sub-pathway: 5-amino-1-(5-phospho-D-ribosyl)imidazole-4-carboxamide from 5-amino-1-(5-phospho-D-ribosyl)imidazole-4-carboxylate
Step 1 of 2: phosphoribosylaminoimidazolesuccinocarboxamide synthase (EC 6.3.2.6). Genes: purC (EU557_08565, A0A4Z0MQH2)
  5-amino-1-(5-phospho-D-ribosyl)imidazole-4-carboxylate + L-aspartate + ATP = (2S)-2-[5-amino-1-(5-phospho-beta-D-ribosyl)imidazole-4-carboxamido]succinate + ADP + phosphate + 2 H(+) [RHEA:22628]
Step 2 of 2: adenylosuccinate lyase (EC 4.3.2.2). Genes: purB (EU557_17130, A0A4Z0MJB1)
  N(6)-(1,2-dicarboxyethyl)-AMP = fumarate + AMP [RHEA:16853]
  (2S)-2-[5-amino-1-(5-phospho-beta-D-ribosyl)imidazole-4-carboxamido]succinate = 5-amino-1-(5-phospho-beta-D-ribosyl)imidazole-4-carboxamide + fumarate [RHEA:23920]

Sub-pathway: formate from 10-formyl-5,6,7,8-tetrahydrofolate
Step 1 of 1: formyltetrahydrofolate deformylase (EC 3.5.1.10). Genes: purU (EU557_15500, A0A4Z0MII2)
  (6R)-10-formyltetrahydrofolate + H2O = (6S)-5,6,7,8-tetrahydrofolate + formate + H(+) [RHEA:19833]

Not placed at a step:
Other members. Genes: purD (EU557_08555, A0A4Z0MPU3)
